Protein biosynthesis > organelle machinery > translation termination > ribosome recycling factor (RRF)
Sorghum bicolor, MapMan bin assignment (PLAZA 5.0)

Identifier: 17.7.5.3
Parent bin: Protein biosynthesis > organelle machinery > translation termination

Genes assigned to this bin (2):
- LOC8066076 (ribosome-recycling factor, chloroplastic)
- LOC8073704 (ribosome-recycling factor)
